MapMan bin: Photosynthesis > calvin cycle > ribulose-1,5-bisphosphat carboxylase/oxygenase (RuBisCo) activity > RuBisCo assembly > auxiliary co-chaperone (CPN20)
Species: Lotus japonicus
Database: MapMan bin assignment (PLAZA 5.0)
Identifier: 1.2.1.2.2
Parent bin: Photosynthesis > calvin cycle > ribulose-1,5-bisphosphat carboxylase/oxygenase (RuBisCo) activity > RuBisCo assembly

Genes assigned to this bin (3):
- Lj3g0023426
- Lj4g0026142
- Lj6g0009278
